N-acetylneuraminate degradation in Maribacter aurantiacus

Class: Amino-sugar metabolism. Proteins placed by automatic annotation (unreviewed entries).

Sub-pathway: D-fructose 6-phosphate from N-acetylneuraminate
Step 5 of 5: glucosamine-6-phosphate deaminase (EC 3.5.99.6). Genes: nagB (FEK29_15915, A0A5R8LY51)
  alpha-D-glucosamine 6-phosphate + H2O = beta-D-fructose 6-phosphate + NH4(+) [RHEA:12172]
